# Protein homeostasis > ubiquitin-proteasome system > ubiquitin-fold protein conjugation > Cullin-based ubiquitylation complexes > CUL4-DDB1 E3 ubiquitin ligase complexes > substrate adaptor activities

Organism: Pisum sativum
Source: MapMan bin assignment (PLAZA 5.0)

Protein homeostasis > ubiquitin-proteasome system > ubiquitin-fold protein conjugation > Cullin-based ubiquitylation complexes > CUL4-DDB1 E3 ubiquitin ligase complexes > substrate adaptor activities > substrate adaptor (OZS3) (1):
Psat3g051320

Protein homeostasis > ubiquitin-proteasome system > ubiquitin-fold protein conjugation > Cullin-based ubiquitylation complexes > CUL4-DDB1 E3 ubiquitin ligase complexes > substrate adaptor activities > substrate adaptor (ABD1) (2):
Psat5g276880, Psat6g232800

Protein homeostasis > ubiquitin-proteasome system > ubiquitin-fold protein conjugation > Cullin-based ubiquitylation complexes > CUL4-DDB1 E3 ubiquitin ligase complexes > substrate adaptor activities > substrate adaptor (ASG2) (1):
Psat5g045560

Protein homeostasis > ubiquitin-proteasome system > ubiquitin-fold protein conjugation > Cullin-based ubiquitylation complexes > CUL4-DDB1 E3 ubiquitin ligase complexes > substrate adaptor activities > COP1-SPA substrate adaptor subcomplex (3):
Psat4g159720, Psat2g025120, Psat2g185080

Identifier: 19.2.2.8.3.4
Parent bin: Protein homeostasis > ubiquitin-proteasome system > ubiquitin-fold protein conjugation > Cullin-based ubiquitylation complexes > CUL4-DDB1 E3 ubiquitin ligase complexes
Child terms with annotated genes: Protein homeostasis > ubiquitin-proteasome system > ubiquitin-fold protein conjugation > Cullin-based ubiquitylation complexes > CUL4-DDB1 E3 ubiquitin ligase complexes > substrate adaptor activities > substrate adaptor (OZS3) (1); Protein homeostasis > ubiquitin-proteasome system > ubiquitin-fold protein conjugation > Cullin-based ubiquitylation complexes > CUL4-DDB1 E3 ubiquitin ligase complexes > substrate adaptor activities > substrate adaptor (ABD1) (2); Protein homeostasis > ubiquitin-proteasome system > ubiquitin-fold protein conjugation > Cullin-based ubiquitylation complexes > CUL4-DDB1 E3 ubiquitin ligase complexes > substrate adaptor activities > substrate adaptor (ASG2) (1); Protein homeostasis > ubiquitin-proteasome system > ubiquitin-fold protein conjugation > Cullin-based ubiquitylation complexes > CUL4-DDB1 E3 ubiquitin ligase complexes > substrate adaptor activities > COP1-SPA substrate adaptor subcomplex (3)
